Lipid metabolism > sphingolipid biosynthesis > glycosylinositol phosphorylceramide (GIPC) biosynthesis > GIPC mannosyltransferase (GMT1)
Aquilegia oxysepala, MapMan bin assignment (PLAZA 5.0)

Identifier: 5.4.14.3
Parent bin: Lipid metabolism > sphingolipid biosynthesis > glycosylinositol phosphorylceramide (GIPC) biosynthesis

Genes assigned to this bin (2):
- Aqoxy7G00521
- Aqoxy2G00938
